Gluconeogenesis in Rodentibacter mrazii

Class: Carbohydrate biosynthesis. Proteins placed by automatic annotation (unreviewed entries).

Member: glucose-6-phosphate isomerase (EC 5.3.1.9). Genes: pgi (BKK47_00210, A0A1V3IKE6)
  alpha-D-glucose 6-phosphate = beta-D-fructose 6-phosphate [RHEA:11816]
Member: triose-phosphate isomerase (EC 5.3.1.1). Genes: tpiA (BKK47_12005, A0A1V3I732)
  D-glyceraldehyde 3-phosphate = dihydroxyacetone phosphate [RHEA:18585]
Member: phosphoenolpyruvate carboxykinase (ATP) (EC 4.1.1.49). Genes: pckA (BKK47_01055, A0A1V3IJJ8)
  oxaloacetate + ATP = phosphoenolpyruvate + ADP + CO2 [RHEA:18617]
